# Multi-process regulation > RAM (Regulation of Ace2 and Morphogenesis) signalling > NDR-activator component (MOB1/2)

Organism: Tripterygium wilfordii
Source: MapMan bin assignment (PLAZA 5.0)

Genes assigned to this bin (5):
TWI32G0458, TWI34G0594, TWI60G0011, TWI63G0276, TWI63G1439

Identifier: 27.12.2
Parent bin: Multi-process regulation > RAM (Regulation of Ace2 and Morphogenesis) signalling
